# Cell cycle organisation > cell cycle control > cyclin-dependent regulation > cyclin activities > cyclin (CYCC)

Organism: Aegilops tauschii
Source: MapMan bin assignment (PLAZA 5.0)

Genes assigned to this bin (2):
- AET5Gv20657400
- AET6Gv20863700

Identifier: 13.1.1.1.3
Parent bin: Cell cycle organisation > cell cycle control > cyclin-dependent regulation > cyclin activities
